Pathway: Penicillin and cephalosporin biosynthesis - Pseudomonas nanhaiensis
KEGG pathway pnn00311
Organism: Pseudomonas nanhaiensis (Prokaryotes > Bacteria > other Gammaproteobacteria > Halopseudomonas)
Derived from the reference map by orthology, which does not show that the pathway is active here.
Only part of this genome's gene assignments is listed here.
Class: Metabolism > Biosynthesis of other secondary metabolites

[Reactions]
* Penicillin => 6-Aminopenicillanate. Penicillin + H2O <=> Carboxylate + 6-Aminopenicillanate (R02170, EC 3.5.1.11). Catalysed by penicillin G amidase: KEM63_06985.
* Penicillin => Penicilloic acid. Penicillin + H2O <=> Penicilloic acid (R06363, EC 3.5.2.6). Catalysed by beta-lactamase class A: KEM63_08705.
